Dimethylallyl diphosphate biosynthesis in Roseivivax halotolerans

Class: Isoprenoid biosynthesis. Proteins placed by automatic annotation (unreviewed entries).

Sub-pathway: dimethylallyl diphosphate from (2E)-4-hydroxy-3-methylbutenyl diphosphate
Step 1 of 1: 4-hydroxy-3-methylbut-2-enyl diphosphate reductase (EC 1.17.7.4). Genes: ispH (SAMN05421853_10639, A0A1I5YKR7)
  isopentenyl diphosphate + 2 oxidized [2Fe-2S]-[ferredoxin] + H2O = (2E)-4-hydroxy-3-methylbut-2-enyl diphosphate + 2 reduced [2Fe-2S]-[ferredoxin] + 2 H(+) [RHEA:24488]
  dimethylallyl diphosphate + 2 oxidized [2Fe-2S]-[ferredoxin] + H2O = (2E)-4-hydroxy-3-methylbut-2-enyl diphosphate + 2 reduced [2Fe-2S]-[ferredoxin] + 2 H(+) [RHEA:24825]

Sub-pathway: dimethylallyl diphosphate from isopentenyl diphosphate
Step 1 of 1: isopentenyl-diphosphate Delta-isomerase (EC 5.3.3.2). Genes: idi (SAMN05421853_101482, A0A1I5VEW9)
  isopentenyl diphosphate = dimethylallyl diphosphate [RHEA:23284]
